Organism: Emcibacter nanhaiensis. Proteins placed by automatic annotation (unreviewed entries).

Member: glucosamine-1-phosphate N-acetyltransferase (EC 2.3.1.157); UDP-N-acetylglucosamine diphosphorylase (EC 2.7.7.23). Genes: glmU (FIV46_14370, A0A501PAB5)
  alpha-D-glucosamine 1-phosphate + acetyl-CoA = N-acetyl-alpha-D-glucosamine 1-phosphate + CoA + H(+) [RHEA:13725]
  N-acetyl-alpha-D-glucosamine 1-phosphate + UTP + H(+) = UDP-N-acetyl-alpha-D-glucosamine + diphosphate [RHEA:13509]

Pathway: LPS lipid A biosynthesis (bacterial outer membrane biogenesis) in Emcibacter nanhaiensis.
